Bradi1g33980 targets
Brachypodium distachyon, PlantRegMap

Method: promoter scan with the factor's binding motif, no further support

Genes with the motif in their promoter (1225):
Bradi2g54745, Bradi2g50125, Bradi1g58297, Bradi3g14790, Bradi5g07817, Bradi1g16980, Bradi3g39170, Bradi1g77980, Bradi1g37706, Bradi4g29852, Bradi4g21851, Bradi1g16206, Bradi1g07360, Bradi1g55913, Bradi1g59641, Bradi2g28007, Bradi2g20606, Bradi5g13823, Bradi4g45397, Bradi5g09270, Bradi1g12856, Bradi1g32020, Bradi1g02160, Bradi2g07700, Bradi1g56215,
Bradi3g35617, Bradi3g13560, Bradi4g12893, Bradi3g14500, Bradi5g26930, Bradi1g29760, Bradi3g28012, Bradi2g42000, Bradi3g04223, Bradi4g05930, Bradi4g36980, Bradi5g15360, Bradi4g26920, Bradi1g52374, Bradi1g59390, Bradi3g32255, Bradi4g38420, Bradi1g29422, Bradi2g37460, Bradi2g14220, Bradi1g71030, Bradi2g10681, Bradi2g36856, Bradi1g42780, Bradi3g42790,
Bradi3g39997, Bradi2g35472, Bradi3g13291, Bradi1g00666, Bradi2g03717, Bradi3g51950, Bradi2g61683, Bradi5g03442, Bradi2g23413, Bradi3g24710, Bradi1g51770, Bradi4g39120, Bradi2g37817, Bradi5g15242, Bradi2g57087, Bradi1g78746, Bradi4g02820, Bradi4g10356, Bradi1g15201, Bradi4g19000, Bradi3g55495, Bradi3g20670, Bradi4g28490, Bradi2g35723, Bradi5g02421,
Bradi3g20690, Bradi1g33230, Bradi2g08704, Bradi1g63365, Bradi2g00340, Bradi2g32270, Bradi1g06490, Bradi1g65767, Bradi4g42140, Bradi5g21677, Bradi3g40020, Bradi1g47582, Bradi3g60011, Bradi4g01601, Bradi5g07194, Bradi4g25130, Bradi3g45920, Bradi5g27390, Bradi2g55860, Bradi4g20179, Bradi1g50710, Bradi2g43720, Bradi1g48994, Bradi3g21620, Bradi4g29660,
Bradi1g62210, Bradi3g02990, Bradi4g00700, Bradi1g68985, Bradi4g02575, Bradi1g07051, Bradi2g48820, Bradi1g58240, Bradi2g06390, Bradi1g51592, Bradi1g01870, Bradi1g57677, Bradi2g00370, Bradi4g29216, Bradi4g26713, Bradi4g23757, Bradi1g36536, Bradi1g06907, Bradi2g08990, Bradi1g69747, Bradi3g01020, Bradi1g32741, Bradi4g34500, Bradi1g14630, Bradi4g39227,
Bradi4g34561, Bradi4g25080, Bradi2g52298, Bradi3g16522, Bradi4g04916, Bradi4g06611, Bradi3g44030, Bradi1g26782, Bradi3g42193, Bradi4g40300, Bradi4g13820, Bradi1g59695, Bradi4g22163, Bradi5g18767, Bradi3g37470, Bradi2g18561, Bradi2g08540, Bradi1g41825, Bradi5g03697, Bradi3g44194, Bradi3g43800, Bradi3g19788, Bradi2g11564, Bradi1g58390, Bradi4g05479,
Bradi1g03010, Bradi1g22530, Bradi1g64015, Bradi4g33870, Bradi3g11090, Bradi1g52330, Bradi1g41684, Bradi2g45690, Bradi4g29200, Bradi1g49460, Bradi1g31491, Bradi4g04911, Bradi1g45732, Bradi4g05375, Bradi1g52020, Bradi1g20170, Bradi4g25022, Bradi1g59605, Bradi4g25151, Bradi2g42313, Bradi2g24920, Bradi3g14658, Bradi2g47930, Bradi5g07670, Bradi3g31834,
Bradi1g02137, Bradi4g38410, Bradi5g25265, Bradi1g26100, Bradi1g30640, Bradi4g24560, Bradi2g39895, Bradi3g20490, Bradi1g05990, Bradi2g19970, Bradi2g36725, Bradi4g22580, Bradi1g05630, Bradi3g27625, Bradi3g39790, Bradi1g78801, Bradi3g39100, Bradi1g77179, Bradi4g35135, Bradi1g45250, Bradi2g61760, Bradi1g59620, Bradi5g15328, Bradi4g38080, Bradi3g02770,
Bradi3g15040, Bradi3g54717, Bradi3g55830, Bradi1g49980, Bradi3g55340, Bradi3g19077, Bradi4g00850, Bradi1g23812, Bradi1g30870, Bradi4g18354, Bradi2g39330, Bradi1g58712, Bradi2g39730, Bradi1g23980, Bradi2g11420, Bradi4g22172, Bradi1g08440, Bradi3g55760, Bradi2g26375, Bradi2g25681, Bradi3g55500, Bradi3g04391, Bradi5g26670, Bradi2g01108, Bradi1g48770,
Bradi2g25320, Bradi2g41930, Bradi4g04477, Bradi1g66460, Bradi1g08540, Bradi1g67530, Bradi4g07630, Bradi1g33745, Bradi4g16810, Bradi2g24800, Bradi2g10990, Bradi5g18097, Bradi1g61955, Bradi1g17160, Bradi1g33012, Bradi3g55330, Bradi3g47366, Bradi1g72756, Bradi2g55960, Bradi3g23150, Bradi4g13670, Bradi5g20787, Bradi3g41320, Bradi5g27580, Bradi2g11325,
Bradi2g10412, Bradi1g78063, Bradi1g73058, Bradi3g56870, Bradi4g42842, Bradi2g46713, Bradi1g21510, Bradi3g28181, Bradi3g17920, Bradi3g60040, Bradi3g20890, Bradi2g26746, Bradi2g07926, Bradi1g70110, Bradi3g39627, Bradi2g25640, Bradi5g24675, Bradi3g21500, Bradi5g21080, Bradi1g10845, Bradi4g23219, Bradi4g09812, Bradi3g32800, Bradi3g12805, Bradi2g01050,
Bradi2g58630, Bradi3g15510, Bradi3g30840, Bradi3g45010, Bradi2g13360, Bradi4g27760, Bradi2g01692, Bradi5g07435, Bradi2g03420, Bradi1g77410, Bradi1g02187, Bradi4g43517, Bradi4g01280, Bradi2g37780, Bradi4g41970, Bradi3g28498, Bradi1g51490, Bradi2g61870, Bradi1g22900, Bradi1g20055, Bradi1g48350, Bradi1g43210, Bradi1g54160, Bradi2g61330, Bradi4g25153,
Bradi4g08410, Bradi2g25966, Bradi1g31530, Bradi3g10280, Bradi2g34135, Bradi2g27954, Bradi3g31870, Bradi4g27230, Bradi4g44617, Bradi1g29240, Bradi3g42025, Bradi4g23266, Bradi5g06580, Bradi1g04975, Bradi4g17100, Bradi1g09830, Bradi4g36945, Bradi3g33217, Bradi2g42550, Bradi2g15980, Bradi4g44870, Bradi4g01877, Bradi1g60115, Bradi3g40790, Bradi4g44440,
Bradi3g56763, Bradi3g23230, Bradi4g41870, Bradi2g08980, Bradi2g61885, Bradi1g12852, Bradi2g35918, Bradi3g00640, Bradi3g55639, Bradi2g03850, Bradi1g52116, Bradi3g16100, Bradi5g12847, Bradi3g24076, Bradi5g22205, Bradi1g58110, Bradi2g41995, Bradi5g25278, Bradi1g13570, Bradi1g58640, Bradi3g33670, Bradi1g70390, Bradi2g04890, Bradi3g43960, Bradi4g17230,
Bradi3g36986, Bradi1g31486, Bradi2g25374, Bradi2g27045, Bradi1g51465, Bradi3g31677, Bradi5g19210, Bradi1g13500, Bradi4g43400, Bradi1g31502, Bradi3g54830, Bradi1g54333, Bradi1g21730, Bradi1g76362, Bradi3g54690, Bradi2g49770, Bradi1g42620, Bradi2g58626, Bradi3g51610, Bradi2g35231, Bradi3g53950, Bradi3g18264, Bradi2g38547, Bradi1g37205, Bradi1g41996,
Bradi3g36590, Bradi1g15215, Bradi1g47767, Bradi5g15270, Bradi3g13727, Bradi4g35291, Bradi3g57667, Bradi5g10104, Bradi1g61245, Bradi4g24825, Bradi5g22280, Bradi5g07321, Bradi3g44605, Bradi3g02461, Bradi3g05520, Bradi4g26741, Bradi3g28060, Bradi3g49320, Bradi3g41596, Bradi4g30587, Bradi3g07602, Bradi5g24070, Bradi2g20680, Bradi1g70965, Bradi4g44712,
Bradi3g55870, Bradi3g60530, Bradi4g09202, Bradi2g39770, Bradi4g08520, Bradi2g57170, Bradi1g23935, Bradi4g14230, Bradi1g52291, Bradi4g16271, Bradi5g26238, Bradi5g25382, Bradi1g33266, Bradi4g06100, Bradi1g35612, Bradi1g62240, Bradi3g18380, Bradi1g24667, Bradi5g13710, Bradi4g25090, Bradi5g12860, Bradi4g26850, Bradi2g56840, Bradi1g59587, Bradi3g05370,
Bradi5g19542, Bradi1g46860, Bradi2g56630, Bradi2g59590, Bradi1g45846, Bradi5g03773, Bradi4g40660, Bradi3g13200, Bradi3g09390, Bradi1g03090, Bradi1g74083, Bradi5g02957, Bradi1g59978, Bradi3g27735, Bradi4g23565, Bradi4g30785, Bradi3g60550, Bradi4g21830, Bradi2g39280, Bradi5g18100, Bradi1g65451, Bradi4g16026, Bradi3g60850, Bradi4g41300, Bradi2g00750,
Bradi3g11042, Bradi2g09407, Bradi2g37067, Bradi1g45420, Bradi1g76791, Bradi1g58874, Bradi3g54774, Bradi1g69900, Bradi4g20250, Bradi3g22720, Bradi4g26487, Bradi2g35721, Bradi2g03807, Bradi1g31494, Bradi2g62418, Bradi1g45718, Bradi1g77873, Bradi1g42272, Bradi1g32219, Bradi5g07505, Bradi2g04297, Bradi3g08963, Bradi4g33275, Bradi1g05983, Bradi3g09210,
Bradi2g25646, Bradi4g35552, Bradi5g03655, Bradi1g61764, Bradi3g29146, Bradi4g12730, Bradi3g10286, Bradi1g60140, Bradi1g31200, Bradi2g59240, Bradi4g42600, Bradi4g24640, Bradi4g04508, Bradi0012s00100, Bradi5g19130, Bradi4g08340, Bradi1g29010, Bradi1g35317, Bradi2g22350, Bradi1g33890, Bradi3g46247, Bradi5g01943, Bradi3g19296, Bradi2g38750, Bradi5g01976,
Bradi2g01228, Bradi4g26079, Bradi1g13250, Bradi2g09216, Bradi3g19160, Bradi2g31800, Bradi1g26250, Bradi1g04970, Bradi3g42810, Bradi4g40400, Bradi1g72290, Bradi5g13830, Bradi2g06230, Bradi2g62350, Bradi4g24425, Bradi2g26399, Bradi2g25255, Bradi2g31967, Bradi1g45806, Bradi4g17463, Bradi5g24860, Bradi4g09680, Bradi2g22310, Bradi3g36693, Bradi2g15790,
Bradi4g24807, Bradi3g08070, Bradi5g11320, Bradi5g03065, Bradi4g09705, Bradi4g17365, Bradi1g23150, Bradi4g23345, Bradi2g01301, Bradi3g43650, Bradi3g16227, Bradi3g12560, Bradi4g01290, Bradi1g51589, Bradi2g26362, Bradi5g02060, Bradi3g24650, Bradi1g48747, Bradi2g38948, Bradi1g29451, Bradi3g11577, Bradi4g13213, Bradi3g46126, Bradi1g21280, Bradi1g01750,
Bradi5g16572, Bradi3g00507, Bradi4g34637, Bradi4g37811, Bradi3g60770, Bradi4g18840, Bradi2g01010, Bradi1g16710, Bradi3g01050, Bradi4g19641, Bradi1g06636, Bradi4g37267, Bradi2g38938, Bradi5g22611, Bradi1g30799, Bradi1g71010, Bradi2g57460, Bradi1g30523, Bradi4g37804, Bradi4g07197, Bradi2g14600, Bradi2g49590, Bradi4g11758, Bradi4g23540, Bradi2g18452,
Bradi2g15300, Bradi4g04495, Bradi3g15250, Bradi2g39590, Bradi4g38387, Bradi2g60920, Bradi4g13690, Bradi2g14850, Bradi2g36370, Bradi5g20677, Bradi1g76465, Bradi2g32905, Bradi1g46560, Bradi4g33100, Bradi2g23961, Bradi4g12733, Bradi1g69063, Bradi1g43152, Bradi4g28612, Bradi2g14360, Bradi2g39880, Bradi2g10723, Bradi3g15160, Bradi1g77860, Bradi1g30377,
Bradi3g36330, Bradi4g45030, Bradi3g24680, Bradi1g30798, Bradi3g37662, Bradi4g37790, Bradi3g43070, Bradi3g49385, Bradi2g39790, Bradi4g21912, Bradi2g07093, Bradi1g41907, Bradi3g33900, Bradi1g78280, Bradi3g13700, Bradi4g30533, Bradi2g03000, Bradi3g43513, Bradi3g60920, Bradi4g16682, Bradi1g67220, Bradi4g07075, Bradi3g57940, Bradi1g49910, Bradi3g35720,
Bradi4g00780, Bradi3g12847, Bradi3g43287, Bradi5g25827, Bradi4g28940, Bradi1g21334, Bradi4g09237, Bradi1g56190, Bradi1g18810, Bradi2g43300, Bradi5g10777, Bradi3g33726, Bradi2g42070, Bradi4g24666, Bradi3g22403, Bradi3g20730, Bradi1g02410, Bradi2g17083, Bradi1g58230, Bradi4g24655, Bradi5g21980, Bradi3g28872, Bradi1g78235, Bradi1g59660, Bradi1g03200,
Bradi1g59850, Bradi1g56627, Bradi2g11510, Bradi4g38610, Bradi3g31500, Bradi1g28380, Bradi5g25760, Bradi3g06566, Bradi1g35940, Bradi2g11515, Bradi3g50255, Bradi5g21970, Bradi3g37600, Bradi1g01942, Bradi3g01740, Bradi4g06700, Bradi3g19712, Bradi1g43717, Bradi1g54360, Bradi4g05690, Bradi3g59330, Bradi1g19980, Bradi1g64130, Bradi4g33230, Bradi2g08380,
Bradi3g23081, Bradi2g54150, Bradi3g15765, Bradi1g00867, Bradi2g25560, Bradi3g51980, Bradi2g47171, Bradi2g38552, Bradi5g27057, Bradi3g14127, Bradi1g07010, Bradi4g36390, Bradi1g60941, Bradi1g02697, Bradi4g10860, Bradi5g21669, Bradi2g08707, Bradi1g11870, Bradi1g36890, Bradi1g78027, Bradi1g29600, Bradi3g60680, Bradi1g78690, Bradi1g76835, Bradi4g16847,
Bradi5g06542, Bradi2g39097, Bradi2g62587, Bradi2g27050, Bradi1g78475, Bradi2g18550, Bradi3g19190, Bradi1g62850, Bradi1g02475, Bradi4g07880, Bradi3g38040, Bradi1g05390, Bradi4g24760, Bradi1g31453, Bradi3g42450, Bradi3g25916, Bradi5g11249, Bradi3g00967, Bradi1g13720, Bradi4g18307, Bradi5g01360, Bradi5g03836, Bradi3g58130, Bradi2g21955, Bradi2g16070,
Bradi2g34110, Bradi1g38105, Bradi4g43061, Bradi3g42780, Bradi5g13440, Bradi1g47532, Bradi3g05540, Bradi3g44990, Bradi4g42037, Bradi5g18044, Bradi3g00250, Bradi4g15000, Bradi4g26480, Bradi1g02338, Bradi3g52740, Bradi3g50905, Bradi1g47525, Bradi2g10550, Bradi1g59050, Bradi2g16896, Bradi1g47450, Bradi1g62547, Bradi3g01706, Bradi3g55090, Bradi1g70540,
Bradi3g10037, Bradi3g49120, Bradi2g34210, Bradi1g30850, Bradi2g23690, Bradi2g14660, Bradi2g45541, Bradi1g08940, Bradi1g09455, Bradi3g31600, Bradi2g05218, Bradi3g41711, Bradi3g10000, Bradi3g43660, Bradi3g50893, Bradi4g21255, Bradi4g08400, Bradi1g66190, Bradi1g21930, Bradi1g27516, Bradi2g17445, Bradi1g30690, Bradi1g15530, Bradi1g07260, Bradi4g11076,
Bradi5g26531, Bradi3g06080, Bradi1g59820, Bradi1g12300, Bradi2g02235, Bradi5g17780, Bradi1g76340, Bradi2g42855, Bradi3g13750, Bradi2g59650, Bradi2g14881, Bradi2g14101, Bradi3g37880, Bradi2g38210, Bradi2g10762, Bradi1g27874, Bradi2g23730, Bradi3g40392, Bradi4g13310, Bradi3g00610, Bradi1g75040, Bradi4g25156, Bradi3g44880, Bradi4g12895, Bradi3g52620,
Bradi3g38300, Bradi4g09132, Bradi2g24300, Bradi1g55650, Bradi4g20020, Bradi1g18020, Bradi2g25710, Bradi3g32900, Bradi4g36233, Bradi3g55900, Bradi5g02306, Bradi1g65961, Bradi1g55577, Bradi5g06782, Bradi3g53327, Bradi4g03220, Bradi4g23251, Bradi2g19130, Bradi1g44976, Bradi4g24529, Bradi4g09863, Bradi1g21480, Bradi1g51870, Bradi3g40160, Bradi5g21880,
Bradi4g25857, Bradi1g58870, Bradi3g14928, Bradi2g21155, Bradi1g56990, Bradi2g16695, Bradi5g17246, Bradi4g23647, Bradi4g39727, Bradi1g25647, Bradi2g60620, Bradi3g50910, Bradi2g57694, Bradi2g46800, Bradi2g16591, Bradi1g19165, Bradi4g42040, Bradi1g30225, Bradi4g10397, Bradi1g01432, Bradi1g14575, Bradi2g17410, Bradi3g16296, Bradi5g26237, Bradi2g34620,
Bradi5g14630, Bradi2g51580, Bradi1g59440, Bradi4g14721, Bradi4g26400, Bradi3g05510, Bradi1g03160, Bradi3g57180, Bradi1g02185, Bradi2g40640, Bradi1g12630, Bradi1g46750, Bradi1g32070, Bradi1g08697, Bradi1g57841, Bradi5g17390, Bradi1g33750, Bradi1g29321, Bradi3g13033, Bradi3g00960, Bradi1g77182, Bradi1g77840, Bradi1g03810, Bradi3g16980, Bradi5g14952,
Bradi4g44790, Bradi4g24610, Bradi5g20490, Bradi4g29190, Bradi3g55350, Bradi4g26317, Bradi2g61820, Bradi2g60070, Bradi3g13384, Bradi2g16290, Bradi2g50500, Bradi1g39046, Bradi2g03376, Bradi3g35570, Bradi5g20760, Bradi1g68237, Bradi4g10934, Bradi2g11170, Bradi1g63940, Bradi1g64381, Bradi4g23560, Bradi4g26600, Bradi5g22353, Bradi1g54131, Bradi3g01070,
Bradi3g55905, Bradi3g19650, Bradi4g03030, Bradi3g27822, Bradi2g49400, Bradi2g11746, Bradi1g33880, Bradi2g14240, Bradi1g37642, Bradi1g13475, Bradi3g28857, Bradi1g10090, Bradi3g37227, Bradi1g38330, Bradi1g08950, Bradi3g16940, Bradi1g77820, Bradi5g03610, Bradi2g06910, Bradi1g51930, Bradi4g09130, Bradi1g10635, Bradi1g20280, Bradi5g01934, Bradi3g15595,
Bradi1g70510, Bradi4g16630, Bradi4g43390, Bradi2g40134, Bradi1g72920, Bradi2g04645, Bradi4g17880, Bradi1g31760, Bradi5g09411, Bradi2g51670, Bradi2g35830, Bradi2g38770, Bradi1g42750, Bradi2g17864, Bradi3g46820, Bradi2g54033, Bradi2g09320, Bradi1g12480, Bradi5g24000, Bradi3g52631, Bradi2g53865, Bradi2g07010, Bradi1g17640, Bradi5g04105, Bradi3g43010,
Bradi2g60521, Bradi4g20671, Bradi3g44276, Bradi1g05980, Bradi2g24106, Bradi5g23720, Bradi5g21658, Bradi1g56830, Bradi2g08000, Bradi4g10074, Bradi2g37990, Bradi2g02350, Bradi2g33930, Bradi1g27070, Bradi4g27210, Bradi3g21463, Bradi4g03215, Bradi2g23978, Bradi4g13470, Bradi2g09850, Bradi5g12570, Bradi4g32927, Bradi5g26490, Bradi1g59133, Bradi5g01032,
Bradi3g35280, Bradi2g51807, Bradi3g02036, Bradi1g37920, Bradi2g38737, Bradi4g03720, Bradi2g62591, Bradi1g61063, Bradi1g47940, Bradi1g58171, Bradi2g53650, Bradi5g08900, Bradi1g44241, Bradi5g11315, Bradi4g00713, Bradi2g38322, Bradi1g13700, Bradi2g49000, Bradi3g53650, Bradi3g57657, Bradi2g14780, Bradi4g31215, Bradi1g27115, Bradi3g49433, Bradi5g14163,
Bradi2g04780, Bradi4g20190, Bradi3g27813, Bradi1g59975, Bradi5g22930, Bradi3g03295, Bradi3g04015, Bradi1g06620, Bradi1g03240, Bradi2g18142, Bradi1g00560, Bradi4g41470, Bradi4g28210, Bradi2g54367, Bradi2g14970, Bradi1g48697, Bradi1g30200, Bradi3g07940, Bradi2g39900, Bradi1g41326, Bradi5g12617, Bradi2g11370, Bradi1g70560, Bradi3g60796, Bradi5g06628,
Bradi3g60470, Bradi1g59400, Bradi1g25890, Bradi4g42150, Bradi5g25400, Bradi2g61940, Bradi4g27470, Bradi1g61420, Bradi1g57000, Bradi2g52940, Bradi2g03230, Bradi3g59095, Bradi1g24845, Bradi2g13137, Bradi3g34612, Bradi5g01070, Bradi2g61631, Bradi1g47387, Bradi1g72196, Bradi5g27377, Bradi2g50480, Bradi2g25475, Bradi1g66640, Bradi3g02024, Bradi3g00624,
Bradi1g51990, Bradi4g17952, Bradi1g77915, Bradi5g24686, Bradi4g16422, Bradi3g35257, Bradi1g00860, Bradi1g46796, Bradi3g18390, Bradi2g06381, Bradi3g20700, Bradi4g23600, Bradi3g58970, Bradi3g56190, Bradi3g43000, Bradi2g01740, Bradi4g23350, Bradi3g29338, Bradi1g68250, Bradi2g34314, Bradi5g16026, Bradi3g20710, Bradi4g10525, Bradi3g59237, Bradi5g00770,
Bradi1g23800, Bradi3g42030, Bradi4g18260, Bradi3g54621, Bradi1g03120, Bradi2g58840, Bradi5g10380, Bradi1g04040, Bradi4g23570, Bradi1g58835, Bradi1g27820, Bradi2g36647, Bradi5g26861, Bradi2g18396, Bradi2g37993, Bradi3g33957, Bradi4g14232, Bradi2g04520, Bradi5g13110, Bradi1g22330, Bradi2g05950, Bradi3g30800, Bradi2g52500, Bradi1g70650, Bradi2g48500,
Bradi2g02916, Bradi5g23525, Bradi1g50477, Bradi2g34367, Bradi4g02490, Bradi5g00912, Bradi3g56070, Bradi3g13020, Bradi4g00250, Bradi1g57002, Bradi5g14130, Bradi3g48370, Bradi1g78480, Bradi1g67620, Bradi1g63390, Bradi1g44020, Bradi1g76950, Bradi1g02735, Bradi1g38711, Bradi2g61474, Bradi2g59740, Bradi5g09757, Bradi5g27695, Bradi4g26970, Bradi3g10572,
Bradi4g34550, Bradi2g36920, Bradi2g38844, Bradi4g02340, Bradi2g14610, Bradi1g46500, Bradi3g59860, Bradi1g14971, Bradi2g14492, Bradi1g43900, Bradi4g03080, Bradi2g08200, Bradi3g54420, Bradi3g60120, Bradi1g39260, Bradi3g04375, Bradi3g04940, Bradi5g27081, Bradi2g16300, Bradi4g00877, Bradi4g09230, Bradi2g60146, Bradi1g73237, Bradi2g37641, Bradi3g51320,
Bradi3g13615, Bradi4g01440, Bradi1g21810, Bradi2g40920, Bradi1g33347, Bradi1g02730, Bradi1g09050, Bradi4g42671, Bradi4g43995, Bradi1g10689, Bradi2g37222, Bradi2g39470, Bradi2g12170, Bradi2g39377, Bradi1g30440, Bradi4g44770, Bradi2g21918, Bradi1g58572, Bradi5g02214, Bradi1g30807, Bradi4g08490, Bradi3g16871, Bradi4g19517, Bradi1g37470, Bradi4g02322,
Bradi3g48042, Bradi2g16030, Bradi4g11540, Bradi4g03950, Bradi2g42926, Bradi1g63495, Bradi3g49360, Bradi5g04590, Bradi5g11925, Bradi1g37730, Bradi3g55840, Bradi2g13380, Bradi1g28120, Bradi2g61485, Bradi1g33380, Bradi2g24490, Bradi5g16740, Bradi1g73670, Bradi1g09200, Bradi1g15270, Bradi2g55090, Bradi1g69590, Bradi2g04729, Bradi2g00810, Bradi4g13550,
Bradi2g41620, Bradi1g48525, Bradi2g12360, Bradi4g44410, Bradi3g20160, Bradi4g25136, Bradi3g10750, Bradi2g25355, Bradi3g30757, Bradi3g60756, Bradi5g24600, Bradi3g26040, Bradi2g38357, Bradi5g21710, Bradi2g15983, Bradi4g10652, Bradi3g00910, Bradi1g03800, Bradi4g16660, Bradi1g74900, Bradi5g24834, Bradi3g32605, Bradi2g20150, Bradi2g26880, Bradi5g04660
